A KEGG organism pathway
Organism: Caulifigura coniformis (Prokaryotes > Bacteria > Planctomycetota > Caulifigura)
Projected from a reference pathway through KEGG orthologs, so not all of it need apply to this organism.
Only part of this genome's gene assignments is listed here.

## Reaction sequence 1 (genes listed for only part of it)
(1) CO2 + D-Ribulose 1,5-bisphosphate => 3-Phospho-D-glycerate. Reaction R00024.
(2) 3-Phospho-D-glycerate => 3-Phospho-D-glyceroyl phosphate. ATP + 3-Phospho-D-glycerate <=> ADP + 3-Phospho-D-glyceroyl phosphate (R01512, EC 2.7.2.3). Catalysed by phosphoglycerate kinase: pgk (Pan44_12600).
(3) 3-Phospho-D-glyceroyl phosphate => D-Glyceraldehyde 3-phosphate. D-Glyceraldehyde 3-phosphate + Orthophosphate + NAD+ <=> 3-Phospho-D-glyceroyl phosphate + NADH + H+ (R01061, EC 1.2.1.12). Catalysed by glyceraldehyde 3-phosphate dehydrogenase (phosphorylating): gapA (Pan44_44110).
(4) D-Glyceraldehyde 3-phosphate <=> Glycerone phosphate (R01015, EC 5.3.1.1). Catalysed by triosephosphate isomerase (TIM): Pan44_14320.
(5) D-Glyceraldehyde 3-phosphate + Glycerone phosphate => D-Fructose 1,6-bisphosphate. D-Fructose 1,6-bisphosphate <=> Glycerone phosphate + D-Glyceraldehyde 3-phosphate (R01068, EC 4.1.2.13). Catalysed by fructose-bisphosphate aldolase, class II: fda (Pan44_41370).
(6) D-Fructose 1,6-bisphosphate => D-Fructose 6-phosphate. Reaction R00762.
(7) D-Fructose 6-phosphate + D-Glyceraldehyde 3-phosphate <=> D-Erythrose 4-phosphate + D-Xylulose 5-phosphate (R01067, EC 2.2.1.1). Catalysed by transketolase: tkt (Pan44_08670), dxs_2 (Pan44_54160).
(8) D-Erythrose 4-phosphate + Glycerone phosphate => Sedoheptulose 1,7-bisphosphate. Sedoheptulose 1,7-bisphosphate <=> Glycerone phosphate + D-Erythrose 4-phosphate (R01829, EC 4.1.2.13). Catalysed by fructose-bisphosphate aldolase, class II: fda.
(9) From the product of step 7: D-Erythrose 4-phosphate + D-Fructose 6-phosphate => Sedoheptulose 7-phosphate + D-Glyceraldehyde 3-phosphate. Sedoheptulose 7-phosphate + D-Glyceraldehyde 3-phosphate <=> D-Erythrose 4-phosphate + D-Fructose 6-phosphate (R08575, EC 2.2.1.2). Catalysed by transaldolase: tal (Pan44_01850).
(10) From the product of step 8: Sedoheptulose 1,7-bisphosphate => Sedoheptulose 7-phosphate. Reaction R01845.
(11) Sedoheptulose 7-phosphate + D-Glyceraldehyde 3-phosphate <=> D-Ribose 5-phosphate + D-Xylulose 5-phosphate (R01641, EC 2.2.1.1). Catalysed by transketolase: tkt, dxs_2.
(12) D-Ribose 5-phosphate <=> D-Ribulose 5-phosphate (R01056, EC 5.3.1.6). Catalysed by ribose 5-phosphate isomerase B: rpiB_1 (Pan44_14520), rpiB_2 (Pan44_40270).
(13) From the product of step 11: D-Xylulose 5-phosphate => D-Ribulose 5-phosphate. D-Ribulose 5-phosphate <=> D-Xylulose 5-phosphate (R01529, EC 5.1.3.1). Catalysed by ribulose-phosphate 3-epimerase: rpe (Pan44_00850).
(14) D-Ribulose 5-phosphate => D-Ribulose 1,5-bisphosphate. Reaction R01523.

## Further reactions
Oxaloacetate => (S)-Malate. (S)-Malate + NAD+ <=> Oxaloacetate + NADH + H+ (R00342, EC 1.1.1.37). Catalysed by malate dehydrogenase: mdh_2 (Pan44_36120).
Pyruvate => Phosphoenolpyruvate. ATP + Pyruvate + Orthophosphate <=> AMP + Phosphoenolpyruvate + Diphosphate (R00206, EC 2.7.9.1). Catalysed by pyruvate, orthophosphate dikinase: ppdK (Pan44_47330).
Oxaloacetate => Phosphoenolpyruvate. ATP + Oxaloacetate <=> ADP + Phosphoenolpyruvate + CO2 (R00341, EC 4.1.1.49). Catalysed by phosphoenolpyruvate carboxykinase (ATP): pckA (Pan44_29950).

The pathway described above: Carbon fixation in photosynthetic organisms - Caulifigura coniformis
KEGG pathway ccos00710
Class: Metabolism > Energy metabolism
